Carbohydrate-active enzymes of one genome, by CAZy family (locus or protein name [GenBank protein]).
GlycosylTransferases (GT) in 15 proteins; Polysaccharide Lyases (PL) in 7 proteins; Carbohydrate-Binding Modules (CBM) in 7 proteins

GT1
  ecdysteroid UDP-glucosyltransferase [AKA19619.1]
  PxGV-Torf116 protein [AMQ36079.1]
  PxGV-Korf116 protein [AMQ35845.1]
  PxGV-Morf116 protein [AMQ35962.1]
  PxGV-Corf116 protein [AMQ35728.1]
  ORF116 protein [QKV50041.1]
  ORF116 protein [QKV50277.1]
  ORF116 protein [QKV50159.1]
GT8
  PxGV-Morf36 protein [AMQ35882.1]
  PxGV-Torf36 protein [AMQ35999.1]
  PxGV-Korf36 protein [AMQ35765.1]
  PxGV-Corf36 protein [AMQ35648.1]
  ORF36 protein [QKV49961.1]
  ORF36 protein [QKV50079.1]
  ORF36 protein [QKV50197.1]
PL23
  PxGV-Corf30 protein [AMQ35642.1]
  PxGV-Torf30 protein [AMQ35993.1]
  PxGV-Morf30 protein [AMQ35876.1]
  PxGV-Korf30 protein [AMQ35759.1]
  ORF30 protein [QKV50073.1]
  ORF30 protein [QKV50191.1]
  ORF30 protein [QKV49955.1]
CBM14
  PxGV-Morf12 protein [AMQ35858.1]
  PxGV-Corf12 protein [AMQ35624.1]
  PxGV-Korf12 protein [AMQ35741.1]
  PxGV-Torf12 protein [AMQ35975.1]
  ORF12 protein [QKV50173.1]
  ORF12 protein [QKV50055.1]
  ORF12 protein [QKV49937.1]

Name of this entry: Plutella xylostella granulovirus.